Biotin biosynthesis in Pseudomonas tructae

Class: Cofactor biosynthesis. Proteins placed by automatic annotation (unreviewed entries).

Sub-pathway: 7,8-diaminononanoate from 8-amino-7-oxononanoate (SAM route)
Step 1 of 1: adenosylmethionine--8-amino-7-oxononanoate transaminase (EC 2.6.1.62). Genes: bioA (EXN22_03560, A0A411MDN4)
  (8S)-8-amino-7-oxononanoate + S-adenosyl-L-methionine = S-adenosyl-4-methylsulfanyl-2-oxobutanoate + (7R,8S)-7,8-diammoniononanoate [RHEA:16861]

Sub-pathway: biotin from 7,8-diaminononanoate
Step 1 of 2: dethiobiotin synthase (EC 6.3.3.3). Genes: bioD (EXN22_25395, A0A411MPX5)
  (7R,8S)-7,8-diammoniononanoate + CO2 + ATP = (4R,5S)-dethiobiotin + ADP + phosphate + 3 H(+) [RHEA:15805]
Step 2 of 2: biotin synthase (EC 2.8.1.6). Genes: bioB (EXN22_25415, A0A411MQC3)
  (4R,5S)-dethiobiotin + (sulfur carrier)-SH + 2 reduced [2Fe-2S]-[ferredoxin] + 2 S-adenosyl-L-methionine = (sulfur carrier)-H + biotin + 2 5'-deoxyadenosine + 2 L-methionine + 2 oxidized [2Fe-2S]-[ferredoxin] [RHEA:22060]

Not placed at a step:
Member: malonyl-[acyl-carrier protein] O-methyltransferase (EC 2.1.1.197). Genes: bioC (EXN22_25400, A0A411MQ37)
  malonyl-[ACP] + S-adenosyl-L-methionine = malonyl-[ACP] methyl ester + S-adenosyl-L-homocysteine [RHEA:17105]
Member: 8-amino-7-oxononanoate synthase (EC 2.3.1.47). Genes: bioF (EXN22_25410, A0A411MPY9)
  6-carboxyhexanoyl-[ACP] + L-alanine + H(+) = (8S)-8-amino-7-oxononanoate + holo-[ACP] + CO2 [RHEA:42288]
